2834112.3 (emmamglass/ProbioticsAndWomensHealth): Histidine metabolism
Organism: Bacteroides propionicigenes
14 reactions and 16 genes.
The model file names no subsystems; reactions are grouped by the subsystem or pathway that their identifiers have in BiGG, VMH, KEGG or MetaCyc, so a group may be only a fragment of its pathway.
The model names genes by KEGG entries, such as bun:Bun01g_11770. These are probably homologs, not this organism's own genes.

reaction | equation | compartment | EC | gene rule | PMID
rxn01642_c: 4-imidazolone-5-propanoate amidohydrolase | 4-Imidazolone-5-propanoate + H2O => N-Formimino-L-glutamate | cytosol | 3.5.2.7 | bun:Bun01g_11770 | -
rxn01641_c: 5-Formiminotetrahydrofolate:L-glutamate N-formiminotransferase | 5-Formiminotetrahydrofolate + L-Glutamate <=> Tetrahydrofolate + N-Formimino-L-glutamate | cytosol | 2.1.2.5 | bcel:BcellWH2_03451 or muc:MuYL_1012 | -
rxn19213_c: Phosphoribosyladenosine Triphosphate:Pyrophosphate Phosphoribosyltransferase | ATP + PRPP => PPi + H+ + Phosphoribosyl-ATP | cytosol | 2.4.2.17 | bun:Bun01g_33870 | -
rxn19898_c: Phosphoribosyl-Atp Pyrophosphatase | Phosphoribosyl-ATP + H2O => Phosphoribosyl-AMP + PPi + 2 H+ | cytosol | 3.6.1.31 | bun:Bun01g_31450 | -
rxn30697_c: 1-(5-phospho-D-ribosyl)-AMP 1,6-hydrolase | H2O + Phosphoribosyl-AMP <=> phosphoribosylformiminoaicar-phosphate | cytosol | 3.5.4.19 | bun:Bun01g_31450 | -
rxn20608_c: 1-(5-Phosphoribosyl)-5-[(5-Phosphoribosylamino)Methylideneamino]Imidazole-4-Carboxamide Ketol-Isomerase | phosphoribosylformiminoaicar-phosphate <=> phosphoribulosylformimino-AICAR-phosphate | cytosol | 5.3.1.16 | bun:Bun01g_31470 | -
rxn19830_c: GLUTAMIDOTRANS-RXN | phosphoribulosylformimino-AICAR-phosphate + L-Glutamine => D-erythro-imidazol-glycerol-phosphate + L-Glutamate + H+ + AICAR | cytosol | 2.4.2.-, 4.1.3.-, 4.3.2.10 | bcel:BcellWH2_05052 or rsy:RSUY_05230 or bun:Bun01g_31480 | -
rxn38148_c: 5-Amino-2-oxopentanoate:2-oxoglutarate aminotransferase | imidazole acetol-phosphate + L-Glutamate <=> 2-Oxoglutarate + L-histidinol-phosphate | cytosol | 2.6.1.9 | bun:Bun01g_33850 | -
rxn30698_c: HISTIDPHOS-RXN | L-histidinol-phosphate + H2O => Phosphate + L-Histidinol | cytosol | 3.1.3.15 | bun:Bun01g_21200 or bun:Bun01g_33840 | -
rxn19896_c: Histidinol dehydrogenase | L-Histidinol + NAD <=> NADH + H+ + L-Histidinal | cytosol | 1.1.1.23 | bun:Bun01g_33860 or tpi:TREPR_3204 | -
rxn19892_c: Histidinal dehydrogenase | L-Histidinal + H2O + NAD <=> L-Histidine + NADH + 2 H+ | cytosol | 1.1.1.23 | bun:Bun01g_33860 or tpi:TREPR_3204 | -
rxn00867_c: L-Histidine Ammonia-Lyase (Urocanate-Forming) | L-Histidine => Urocanate + NH3 | cytosol | 4.3.1.3 | bhf:C3V43_06975 | -
rxn02085_c: 4,5-Dihydro-4-oxo-5-imidazolepropanoate hydro-lyase | 4-Imidazolone-5-propanoate <=> Urocanate + H2O | cytosol | 4.2.1.49 | bhf:C3V43_06995 | -
rxn30708_c: D-erythro-1-(Imidazol-4-yl)glycerol 3-phosphate hydro-lyase | D-erythro-imidazol-glycerol-phosphate => H2O + imidazole acetol-phosphate | cytosol | 4.2.1.19 | bun:Bun01g_33840 | -

Genes: bun:Bun01g_33860, tpi:TREPR_3204, bun:Bun01g_21200, bun:Bun01g_33840, bcel:BcellWH2_05052, rsy:RSUY_05230, bun:Bun01g_31480, bun:Bun01g_31450, bun:Bun01g_11770, bun:Bun01g_33850, bun:Bun01g_33870, bcel:BcellWH2_03451, muc:MuYL_1012, bun:Bun01g_31470, bhf:C3V43_06995, bhf:C3V43_06975